Organism: Daucus carota
Source: MapMan bin assignment (PLAZA 5.0)

Biosynthesis (28):
DCAR_001721, DCAR_002316, DCAR_002617, DCAR_009476, DCAR_010541, DCAR_010810, DCAR_010811, DCAR_010816, DCAR_014577, DCAR_014997, DCAR_015482, DCAR_015483, DCAR_017630, DCAR_017631, DCAR_018305, DCAR_018743, DCAR_018744, DCAR_019037, DCAR_019038, DCAR_019040, DCAR_019041, DCAR_019042, DCAR_019043, DCAR_020409, DCAR_020816,
DCAR_022624, DCAR_028256, DCAR_030902

Modification and degradation (17):
DCAR_001169, DCAR_001347, DCAR_008541, DCAR_009749, DCAR_009969, DCAR_010105, DCAR_013014, DCAR_013833, DCAR_014065, DCAR_014066, DCAR_014067, DCAR_015329, DCAR_017307, DCAR_021246, DCAR_022469, DCAR_025242, DCAR_027825

MapMan bin: Cell wall organisation > hemicellulose > heteromannan
Identifier: 21.2.3
Parent bin: Cell wall organisation > hemicellulose
Child terms with annotated genes: Cell wall organisation > hemicellulose > heteromannan > biosynthesis (28); Cell wall organisation > hemicellulose > heteromannan > modification and degradation (17)
